NADH dehydrogenase in Thermodesulfovibrio yellowstonii DSM 11347

Genome GCF_000020985.1 (Other_Bacteria); 12 of 15 orthologous groups present.

- NuoB, NADH:ubiquinone oxidoreductase 20 kD subunit (chain B) or related Fe-S oxidoreductase (COG0377; EC 7.1.1.2): THEYE_RS04505 (WP_012545406.1, 199 aa), THEYE_RS05580 (WP_275574693.1, 155 aa)
  a ubiquinone + NADH + 5 H(+)(in) = a ubiquinol + NAD(+) + 4 H(+)(out)
- NuoD, NADH:ubiquinone oxidoreductase 49 kD subunit (chain D) (COG0649; EC 7.1.1.2): THEYE_RS04515 (WP_012545955.1, 397 aa), THEYE_RS05575 (WP_012545708.1, 401 aa)
  a ubiquinone + NADH + 5 H(+)(in) = a ubiquinol + NAD(+) + 4 H(+)(out)
- NuoK, NADH:ubiquinone oxidoreductase subunit 11 or 4L (chain K) (COG0713; EC 7.1.1.2): THEYE_RS04535 (WP_012546809.1, 100 aa), THEYE_RS05545 (WP_012545269.1, 101 aa)
  a ubiquinone + NADH + 5 H(+)(in) = a ubiquinol + NAD(+) + 4 H(+)(out)
- NuoA, NADH:ubiquinone oxidoreductase subunit 3 (chain A) (COG0838; EC 7.1.1.2): THEYE_RS04500 (WP_012545945.1, 125 aa), THEYE_RS05565 (WP_012545140.1, 126 aa)
  a ubiquinone + NADH + 5 H(+)(in) = a ubiquinol + NAD(+) + 4 H(+)(out)
- NuoJ, NADH:ubiquinone oxidoreductase subunit 6 (chain J) (COG0839; EC 7.1.1.2): THEYE_RS04530 (WP_012546128.1, 170 aa), THEYE_RS05550 (WP_012546215.1, 171 aa)
  a ubiquinone + NADH + 5 H(+)(in) = a ubiquinol + NAD(+) + 4 H(+)(out)
- NuoC, NADH:ubiquinone oxidoreductase 27 kD subunit (chain C) (COG0852; EC 7.1.1.2): THEYE_RS04510 (WP_012546766.1, 177 aa), THEYE_RS04930 (WP_012545774.1, 541 aa), THEYE_RS05560 (WP_012546804.1, 201 aa)
  a ubiquinone + NADH + 5 H(+)(in) = a ubiquinol + NAD(+) + 4 H(+)(out)
- NuoH, NADH:ubiquinone oxidoreductase subunit 1 (chain H) (COG1005; EC 7.1.1.2): THEYE_RS04520 (WP_012546488.1, 333 aa), THEYE_RS05555 (WP_012545198.1, 331 aa)
  a ubiquinone + NADH + 5 H(+)(in) = a ubiquinol + NAD(+) + 4 H(+)(out)
- NuoN, NADH:ubiquinone oxidoreductase subunit 2 (chain N) (COG1007; EC 7.1.1.2): THEYE_RS04550 (WP_012545829.1, 458 aa), THEYE_RS05520 (WP_012546600.1, 452 aa)
  a ubiquinone + NADH + 5 H(+)(in) = a ubiquinol + NAD(+) + 4 H(+)(out)
- NuoM, NADH:ubiquinone oxidoreductase subunit 4 (chain M) (COG1008; EC 7.1.1.2): THEYE_RS04545 (WP_012545185.1, 538 aa), THEYE_RS05525 (WP_012545513.1, 479 aa)
  a ubiquinone + NADH + 5 H(+)(in) = a ubiquinol + NAD(+) + 4 H(+)(out)
- NuoL, Membrane H+-translocase/NADH:ubiquinone oxidoreductase subunit 5 (chain L)/Multisubunit Na+/H+ antiporter, MnhA subunit (COG1009; EC 7.1.1.2): THEYE_RS04540 (WP_012546379.1, 630 aa), THEYE_RS04920 (WP_012545947.1, 483 aa), THEYE_RS05540 (WP_012545971.1, 488 aa)
  a ubiquinone + NADH + 5 H(+)(in) = a ubiquinol + NAD(+) + 4 H(+)(out)
- NuoI, Formate hydrogenlyase subunit 6/NADH:ubiquinone oxidoreductase 23 kD subunit (chain I) (COG1143; EC 7.1.1.2): THEYE_RS03060 (WP_012545602.1, 75 aa), THEYE_RS04525 (WP_012545900.1, 198 aa), THEYE_RS04925 (WP_012546832.1, 162 aa), THEYE_RS05570 (WP_012546584.1, 187 aa)
  a ubiquinone + NADH + 5 H(+)(in) = a ubiquinol + NAD(+) + 4 H(+)(out)
- NuoF, NADH:ubiquinone oxidoreductase, NADH-binding 51 kD subunit (chain F) (COG1894; EC 7.1.1.2): THEYE_RS10515 (WP_242341329.1, 105 aa)
  a ubiquinone + NADH + 5 H(+)(in) = a ubiquinol + NAD(+) + 4 H(+)(out)
Not found in this genome: NuoG (COG1034), NuoE (COG1905), NDUFA12 (COG3761)
